Malonyl-CoA biosynthesis in Pedobacter terrae

Class: Lipid metabolism. Proteins placed by automatic annotation (unreviewed entries).

Sub-pathway: malonyl-CoA from acetyl-CoA
Step 1 of 1: biotin carboxylase (EC 6.3.4.14). Genes: SAMN05421827_104153 (A0A1G7SEU8)
  N(6)-biotinyl-L-lysyl-[protein] + hydrogencarbonate + ATP = N(6)-carboxybiotinyl-L-lysyl-[protein] + ADP + phosphate + H(+) [RHEA:13501]
Step 1 of 1: acetyl-CoA carboxytransferase (EC 2.1.3.15). Genes: accA (SAMN05421827_1222, A0A1G8BQ24), accD (SAMN05421827_1323, A0A1G8DVX3)
  N(6)-carboxybiotinyl-L-lysyl-[protein] + acetyl-CoA = N(6)-biotinyl-L-lysyl-[protein] + malonyl-CoA [RHEA:54728]

Not placed at a step:
Other members. Genes: SAMN05421827_10683 (A0A1G7TXE3)
